Pathway: Phosphonate and phosphinate metabolism - Chanodichthys erythropterus (predatory carp)
KEGG pathway cery00440
Organism: Chanodichthys erythropterus (predatory carp) (Eukaryotes > Animals > Fishes > Cypriniformes)
The steps and any description are KEGG's general ones. This genome's genes are matched to them by orthology.
Class: Metabolism > Metabolism of other amino acids

Natural products containing carbon-phosphorous bonds, so-called C-P compounds, are derivatives of phosphonate and phosphinate with substitution of alkyl group for hydrogen of phosphorus-hydrogen bonds. C-P compounds have been found in many organisms, but only protists and bacteria, mostly Actinobacteria, have biosynthetic capacity. A common reaction in the biosynthetic pathway is C-P bond forming reaction from phosphoenolpyruvate (PEP) to phosphonopyruvate (PnPy) catalyzed by PEP phosphomutase. 2-Aminoethylphosphonate (AEP) is the most abundant C-P compound in the natural world. AEP derivatives include phosphonoprotein, phosphonoglycan, and phosphonolipid. Other known C-P compounds are bioactive substances used in medicine (antibiotics) and agriculture (herbicide) such as fosfomycin, FR-33289, rhizocticin, and bialaphos.

## Reactions
  2-Aminoethylphosphonate => CMP-2-aminoethylphosphonate. CTP + 2-Aminoethylphosphonate <=> Diphosphate + CMP-2-aminoethylphosphonate (R04247, EC 2.7.7.14). Catalysed by ethanolamine-phosphate cytidylyltransferase: 137018008, pcyt2 (137027838).
  CMP-2-aminoethylphosphonate => Diacylglyceryl-2-aminoethylphosphonate. CMP-2-aminoethylphosphonate + 1,2-Diacyl-sn-glycerol <=> CMP + Diacylglyceryl-2-aminoethylphosphonate (R04920, EC 2.7.8.1). Catalysed by ethanolaminephosphotransferase: selenoi (137008961); choline/ethanolamine phosphotransferase: cept1a (137026265), cept1b (137028268).
  N-Trimethyl-2-aminoethylphosphonate => CMP-N-trimethyl-2-aminoethylphosphonate. CTP + N-Trimethyl-2-aminoethylphosphonate <=> Diphosphate + CMP-N-trimethyl-2-aminoethylphosphonate (R02590, EC 2.7.7.15). Catalysed by choline-phosphate cytidylyltransferase: pcyt1aa (137003563), pcyt1bb (137012587), pcyt1ba (137014077), pcyt1ab (137023065).
  CMP-N-trimethyl-2-aminoethylphosphonate => Diacylglyceryl-N-trimethyl-2-aminoethylphosphonate. CMP-N-trimethyl-2-aminoethylphosphonate + 1,2-Diacyl-sn-glycerol <=> CMP + Diacylglyceryl-N-trimethyl-2-aminoethylphosphonate (R04922, EC 2.7.8.2). Catalysed by diacylglycerol cholinephosphotransferase: chpt1 (137024446); choline/ethanolamine phosphotransferase: cept1a, cept1b.
